(R)-pantothenate biosynthesis in Methylotuvimicrobium alcaliphilum 20Z

Class: Cofactor biosynthesis. Proteins placed by automatic annotation (unreviewed entries).

Sub-pathway: (R)-pantoate from 3-methyl-2-oxobutanoate
Step 1 of 2: 3-methyl-2-oxobutanoate hydroxymethyltransferase (EC 2.1.2.11). Genes: panB (MEALZ_0667, G4T0T2)
  (6R)-5,10-methylene-5,6,7,8-tetrahydrofolate + 3-methyl-2-oxobutanoate + H2O = 2-dehydropantoate + (6S)-5,6,7,8-tetrahydrofolate [RHEA:11824]
Step 2 of 2: 2-dehydropantoate 2-reductase (EC 1.1.1.169). Genes: MEALZ_0776 (G4T245)
  (R)-pantoate + NADP(+) = 2-dehydropantoate + NADPH + H(+) [RHEA:16233]

Sub-pathway: beta-alanine from L-aspartate
Step 1 of 1: aspartate 1-decarboxylase (EC 4.1.1.11). Genes: panD (MEALZ_0665, G4T0T0)
  L-aspartate + H(+) = beta-alanine + CO2 [RHEA:19497]

Sub-pathway: (R)-pantothenate from (R)-pantoate and beta-alanine
Step 1 of 1: pantoate--beta-alanine ligase (AMP-forming) (EC 6.3.2.1). Genes: panC (MEALZ_0666, G4T0T1)
  (R)-pantoate + beta-alanine + ATP = (R)-pantothenate + AMP + diphosphate + H(+) [RHEA:10912]
